Atrazine degradation in Serratia proteamaculans (strain 568)
Subsystem of Path2Models BMID000000140805, a genome-scale metabolic model of Serratia proteamaculans (strain 568). It holds 4 reactions and 4 genes.
The model assigns no subsystems; reactions are grouped by the KEGG pathway of their KEGG reaction, so a group may be only a fragment of its pathway. Arrows are two-way because the pipeline did not curate directions.

- 3 H(+) + urea-1-carboxylate + H2O ⇌ 2 CO(2) + 2 NH4(+) in the intracellular. urea-1-carboxylate amidohydrolase (EC 3.5.1.54), encoded by Spro_1418 or MetaCyc_GI55_1300_MONOMER or MetaCyc_GI55_1468_MONOMER.
- H2O + atrazine ⇌ H(+) + 4-ethylamino-6-isopropylamino-1,3,5-triazin-2-ol + Cl(-) in the intracellular. Atrazine chlorohydrolase (EC 3.8.1.8), no gene assigned.
- H(+) + 4-ethylamino-6-isopropylamino-1,3,5-triazin-2-ol + H2O ⇌ N-isopropylammelide + ethylamine in the intracellular. 4-(Ethylamino)-2-hydroxy-6-(isopropylamino)-1,3,5-triazine ethylaminohydrolase (EC 3.5.99.3), no gene assigned.
- H(+) + N-isopropylammelide + H2O ⇌ cyanuric acid + isopropylaminium in the intracellular. N-Isopropylammelide isopropylaminohydrolase (EC 3.5.99.4), encoded by MetaCyc_GI55_4687_MONOMER.

Genes: Spro_1418, MetaCyc_GI55_1300_MONOMER, MetaCyc_GI55_1468_MONOMER, MetaCyc_GI55_4687_MONOMER